Protein translocation > peroxisome > PEX19 insertion system
Ceratophyllum demersum, MapMan bin assignment (PLAZA 5.0)

Identifier: 23.4.2
Parent bin: Protein translocation > peroxisome
Child terms with annotated genes: Protein translocation > peroxisome > PEX19 insertion system > chaperone component PEX19 (2); Protein translocation > peroxisome > PEX19 insertion system > membrane anchor component PEX3 (1); Protein translocation > peroxisome > PEX19 insertion system > PEX3-recruiting component PEX16 (2)

Protein translocation > peroxisome > PEX19 insertion system > chaperone component PEX19 (2):
CDE11G1226, CDE09G1113

Protein translocation > peroxisome > PEX19 insertion system > membrane anchor component PEX3 (1):
CDE02G4061

Protein translocation > peroxisome > PEX19 insertion system > PEX3-recruiting component PEX16 (2):
- CDE11G0368
- CDE11G0585
